Phenylalanine, tyrosine and tryptophan biosynthesis - Gracilibacillus salinarum
KEGG pathway gsm00400
Organism: Gracilibacillus salinarum (Prokaryotes > Bacteria > Bacilli > Gracilibacillus)
Derived from the reference map by orthology, which does not show that the pathway is active here.
Class: Metabolism > Amino acid metabolism

Shikimate pathway, phosphoenolpyruvate + erythrose-4P => chorismate (module M00022, complete in this genome):
1. Phosphoenolpyruvate + D-Erythrose 4-phosphate => 2-Dehydro-3-deoxy-D-arabino-heptonate 7-phosphate. Phosphoenolpyruvate + D-Erythrose 4-phosphate + H2O <=> 2-Dehydro-3-deoxy-D-arabino-heptonate 7-phosphate + Orthophosphate (R01826, EC 2.5.1.54). Catalysed by 3-deoxy-7-phosphoheptulonate synthase / chorismate mutase: MUN87_05375, MUN87_19580.
2. 2-Dehydro-3-deoxy-D-arabino-heptonate 7-phosphate => 3-Dehydroquinate. 2-Dehydro-3-deoxy-D-arabino-heptonate 7-phosphate <=> 3-Dehydroquinate + Orthophosphate (R03083, EC 4.2.3.4). Catalysed by 3-dehydroquinate synthase: aroB (MUN87_02925).
3. 3-Dehydroquinate <=> 3-Dehydroshikimate. 3-Dehydroquinate <=> 3-Dehydroshikimate + H2O (R03084, EC 4.2.1.10). Catalysed by 3-dehydroquinate dehydratase II: aroQ (MUN87_03515).
4. 3-Dehydroshikimate <=> Shikimate. Shikimate + NADP+ <=> 3-Dehydroshikimate + NADPH + H+ (R02413, EC 1.1.1.25). Catalysed by shikimate dehydrogenase: aroE (MUN87_04080).
5. Shikimate => Shikimate 3-phosphate. ATP + Shikimate <=> ADP + Shikimate 3-phosphate (R02412, EC 2.7.1.71). Catalysed by shikimate kinase: MUN87_03560.
6. Shikimate 3-phosphate <=> 5-O-(1-Carboxyvinyl)-3-phosphoshikimate. Phosphoenolpyruvate + Shikimate 3-phosphate <=> Orthophosphate + 5-O-(1-Carboxyvinyl)-3-phosphoshikimate (R03460, EC 2.5.1.19). Catalysed by 3-phosphoshikimate 1-carboxyvinyltransferase: aroA (MUN87_02905).
7. 5-O-(1-Carboxyvinyl)-3-phosphoshikimate => Chorismate. 5-O-(1-Carboxyvinyl)-3-phosphoshikimate <=> Chorismate + Orthophosphate (R01714, EC 4.2.3.5). Catalysed by chorismate synthase: aroC (MUN87_02930).

Tryptophan biosynthesis, chorismate => tryptophan (module M00023, complete in this genome):
1. Chorismate => Anthranilate. Chorismate + Ammonia <=> Anthranilate + Pyruvate + H2O (R00985, EC 4.1.3.27). Catalysed by anthranilate synthase component I: trpE (MUN87_10145); anthranilate synthase component II: MUN87_10140. Alternatively: Chorismate + L-Glutamine <=> Anthranilate + Pyruvate + L-Glutamate (R00986, EC 4.1.3.27). Catalysed by anthranilate synthase component I: trpE; anthranilate synthase component II: MUN87_10140.
2. Anthranilate <=> N-(5-Phospho-D-ribosyl)anthranilate. N-(5-Phospho-D-ribosyl)anthranilate + Diphosphate <=> Anthranilate + 5-Phospho-alpha-D-ribose 1-diphosphate (R01073, EC 2.4.2.18). Catalysed by anthranilate phosphoribosyltransferase: trpD (MUN87_10135), MUN87_00295.
3. N-(5-Phospho-D-ribosyl)anthranilate <=> 1-(2-Carboxyphenylamino)-1-deoxy-D-ribulose 5-phosphate (R03509, EC 5.3.1.24). Catalysed by phosphoribosylanthranilate isomerase: MUN87_10125.
4. 1-(2-Carboxyphenylamino)-1-deoxy-D-ribulose 5-phosphate <=> Indoleglycerol phosphate. 1-(2-Carboxyphenylamino)-1-deoxy-D-ribulose 5-phosphate <=> Indoleglycerol phosphate + CO2 + H2O (R03508, EC 4.1.1.48). Catalysed by indole-3-glycerol phosphate synthase: trpC (MUN87_10130).
5. Indoleglycerol phosphate <=> L-Tryptophan. L-Serine + Indoleglycerol phosphate <=> L-Tryptophan + D-Glyceraldehyde 3-phosphate + H2O (R02722, EC 4.2.1.20). Catalysed by tryptophan synthase alpha chain: trpA (MUN87_10115); tryptophan synthase beta chain: trpB (MUN87_05850), trpB (MUN87_10120).

Phenylalanine biosynthesis, chorismate => phenylpyruvate => phenylalanine (module M00024, partly present):
1. Chorismate <=> Prephenate (R01715, EC 5.4.99.5). Catalysed by chorismate mutase: aroH (MUN87_02920); chorismate mutase: MUN87_04395; 3-deoxy-7-phosphoheptulonate synthase / chorismate mutase: MUN87_05375, MUN87_19580.
2. Prephenate => Phenylpyruvate. Prephenate <=> Phenylpyruvate + H2O + CO2 (R01373, EC 4.2.1.51). Catalysed by prephenate dehydratase: pheA (MUN87_04390).
3. Phenylpyruvate <=> L-Phenylalanine. L-Phenylalanine + 2-Oxoglutarate <=> Phenylpyruvate + L-Glutamate (R00694, EC 2.6.1.9). Catalysed by histidinol-phosphate aminotransferase: hisC (MUN87_02915).

Tyrosine biosynthesis, chorismate => HPP => tyrosine (module M00025, partly present):
1. Chorismate <=> Prephenate. Reaction R01715 (aroH, MUN87_04395, MUN87_05375, MUN87_19580), as in step 1 of module M00024.
2. Prephenate <=> 3-(4-Hydroxyphenyl)pyruvate. Prephenate + NAD+ <=> 3-(4-Hydroxyphenyl)pyruvate + CO2 + NADH + H+ (R01728, EC 1.3.1.12). Catalysed by prephenate dehydrogenase: MUN87_02910.
3. 3-(4-Hydroxyphenyl)pyruvate <=> L-Tyrosine. L-Tyrosine + 2-Oxoglutarate <=> 3-(4-Hydroxyphenyl)pyruvate + L-Glutamate (R00734, EC 2.6.1.9). Catalysed by histidinol-phosphate aminotransferase: hisC.

Further reactions:
  L-Arogenate => L-Phenylalanine. L-Arogenate <=> L-Phenylalanine + H2O + CO2 (R00691, EC 4.2.1.51). Catalysed by prephenate dehydratase: pheA.
  Indoleglycerol phosphate <=> Indole. Indoleglycerol phosphate <=> Indole + D-Glyceraldehyde 3-phosphate (R02340, EC 4.2.1.20). Catalysed by tryptophan synthase alpha chain: trpA; tryptophan synthase beta chain: trpB.
  Indole => L-Tryptophan. L-Serine + Indole <=> L-Tryptophan + H2O (R00674, EC 4.2.1.20). Catalysed by tryptophan synthase alpha chain: trpA; tryptophan synthase beta chain: trpB.
  2-Amino-3,7-dideoxy-D-threo-hept-6-ulosonic acid => 3-Dehydroquinate. 2-Amino-3,7-dideoxy-D-threo-hept-6-ulosonic acid + H2O + NAD+ <=> 3-Dehydroquinate + Ammonia + NADH + H+ (R08569, EC 1.4.1.24). Catalysed by 3-dehydroquinate synthase II: MUN87_10150.

Modules complete in this genome:
  Shikimate pathway, phosphoenolpyruvate + erythrose-4P => chorismate (M00022)
  Tryptophan biosynthesis, chorismate => tryptophan (M00023)
